# Glyoxylate and dicarboxylate metabolism - Streptomyces hawaiiensis
KEGG pathway shaw00630
Organism: Streptomyces hawaiiensis (Prokaryotes > Bacteria > Actinomycetota > Streptomyces)
Genes are placed on KEGG's reference pathway by orthology. The organism may not use every step.
Only part of this genome's gene assignments is listed here.
Class: Metabolism > Carbohydrate metabolism

## Glyoxylate cycle (module M00012, partly present)
1. Acetyl-CoA + Oxaloacetate <=> Citrate. Citrate + CoA <=> Acetyl-CoA + H2O + Oxaloacetate (R00351, EC 2.3.3.1). Catalysed by citrate synthase: CEB94_30515, CEB94_30520.
2. Citrate <=> cis-Aconitate. Citrate <=> cis-Aconitate + H2O (R01325, EC 4.2.1.3). Catalysed by aconitate hydratase A / 2-methylisocitrate dehydratase: acnA (CEB94_31300).
3. cis-Aconitate <=> Isocitrate. Isocitrate <=> cis-Aconitate + H2O (R01900, EC 4.2.1.3). Catalysed by aconitate hydratase A / 2-methylisocitrate dehydratase: acnA.
4. Isocitrate => Glyoxylate. Reaction R00479.
5. Acetyl-CoA + Glyoxylate <=> (S)-Malate. (S)-Malate + CoA <=> Acetyl-CoA + H2O + Glyoxylate (R00472, EC 2.3.3.9). Catalysed by malate synthase: CEB94_32980.
6. (S)-Malate <=> Oxaloacetate. Reaction R00342.

## Propanoyl-CoA metabolism, propanoyl-CoA => succinyl-CoA (module M00741, partly present)
1. Propanoyl-CoA => (S)-Methylmalonyl-CoA. Reaction R01859.
2. (S)-Methylmalonyl-CoA => (R)-Methylmalonyl-CoA. (R)-Methylmalonyl-CoA <=> (S)-Methylmalonyl-CoA (R02765, EC 5.1.99.1). Catalysed by methylmalonyl-CoA/ethylmalonyl-CoA epimerase: mce (CEB94_28165).
3. (R)-Methylmalonyl-CoA <=> Succinyl-CoA (R00833, EC 5.4.99.2). Catalysed by methylmalonyl-CoA mutase: CEB94_32565.

## Further reactions
Acetyl-CoA => Acetoacetyl-CoA. 2 Acetyl-CoA <=> CoA + Acetoacetyl-CoA (R00238, EC 2.3.1.9). Catalysed by acetyl-CoA C-acetyltransferase: CEB94_03180, CEB94_10935, CEB94_12590, CEB94_16795, CEB94_23775, CEB94_28170, CEB94_35435.
(2S)-Ethylmalonyl-CoA <=> (2R)-Ethylmalonyl-CoA (R09979, EC 5.1.99.1). Catalysed by methylmalonyl-CoA/ethylmalonyl-CoA epimerase: mce.
(2R)-Ethylmalonyl-CoA <=> (2S)-Methylsuccinyl-CoA (R09292, EC 5.4.99.63). Catalysed by ethylmalonyl-CoA mutase: CEB94_34115.
Hydrogen peroxide => Oxygen. 2 Hydrogen peroxide <=> Oxygen + 2 H2O (R00009, EC 1.11.1.6). Catalysed by catalase: katE (CEB94_34375).
Glycine => L-Serine. 5,10-Methylenetetrahydrofolate + Glycine + H2O <=> Tetrahydrofolate + L-Serine (R00945, EC 2.1.2.1). Catalysed by glycine hydroxymethyltransferase: CEB94_25425, CEB94_28570.
Glycine => Ammonia. Glycine + Tetrahydrofolate + NAD+ <=> 5,10-Methylenetetrahydrofolate + Ammonia + CO2 + NADH + H+ (R01221, EC 1.4.1.27). Catalysed by glycine cleavage system P protein (glycine dehydrogenase): gcvP (CEB94_07140); dihydrolipoyl dehydrogenase: lpdA (CEB94_11820); glycine cleavage system T protein (aminomethyltransferase): gcvT (CEB94_28580); glycine cleavage system H protein: gcvH (CEB94_28575).
Glyoxylate => 2-Hydroxy-3-oxopropanoate. 2 Glyoxylate <=> 2-Hydroxy-3-oxopropanoate + CO2 (R00013, EC 4.1.1.47). Catalysed by tartronate-semialdehyde synthase: gcl (CEB94_32730).
Formyl-CoA => Oxalyl-CoA + Formate. Formyl-CoA + Oxalate <=> Formate + Oxalyl-CoA (R07290, EC 2.8.3.16). Catalysed by formyl-CoA transferase: frc (CEB94_34780).
L-Glutamate => L-Glutamine. ATP + L-Glutamate + Ammonia <=> ADP + Orthophosphate + L-Glutamine (R00253, EC 6.3.1.2). Catalysed by glutamine synthetase: CEB94_08440, glnA (CEB94_11910), CEB94_11985, glnA (CEB94_12110), CEB94_35790.
Hydroxypyruvate <=> 2-Hydroxy-3-oxopropanoate (R01394, EC 5.3.1.22). Catalysed by hydroxypyruvate isomerase: CEB94_04475.
D-Glycerate => 2-Phospho-D-glycerate. D-Glycerate + ATP <=> 2-Phospho-D-glycerate + ADP (R08572, EC 2.7.1.165). Catalysed by glycerate 2-kinase: CEB94_11620.
N-Formylderivatives => Formate. 10-Formyltetrahydrofolate + H2O <=> Formate + Tetrahydrofolate (R00944, EC 3.5.1.10). Catalysed by formyltetrahydrofolate deformylase: purU (CEB94_18040).
meso-Tartaric acid <=> 2-Hydroxy-3-oxosuccinate. meso-Tartaric acid + NAD+ <=> 2-Hydroxy-3-oxosuccinate + NADH + H+ (R02545, EC 1.1.1.93). Catalysed by tartrate dehydrogenase/decarboxylase / D-malate dehydrogenase: CEB94_38675.
(R,R)-Tartaric acid <=> 2-Hydroxy-3-oxosuccinate. (R,R)-Tartaric acid + NAD+ <=> 2-Hydroxy-3-oxosuccinate + NADH + H+ (R06180, EC 1.1.1.93). Catalysed by tartrate dehydrogenase/decarboxylase / D-malate dehydrogenase: CEB94_38675.

## Modules complete in this genome
Glycine cleavage system (M00621)
